A KEGG organism pathway
Organism: Halarcobacter bivalviorum (Prokaryotes > Bacteria > Campylobacterota > Halarcobacter)
Derived from the reference map by orthology, which does not show that the pathway is active here.

## Reaction sequence 1
(1) Pyruvate + Thiamin diphosphate => 2-(alpha-Hydroxyethyl)thiamine diphosphate. Pyruvate + Thiamin diphosphate <=> 2-(alpha-Hydroxyethyl)thiamine diphosphate + CO2 (R00014, EC 1.2.4.1). Catalysed by pyruvate dehydrogenase E1 component: aceE (ABIV_1155).
(2) 2-(alpha-Hydroxyethyl)thiamine diphosphate + Enzyme N6-(lipoyl)lysine <=> [Dihydrolipoyllysine-residue acetyltransferase] S-acetyldihydrolipoyllysine + Thiamin diphosphate (R03270, EC 1.2.4.1). Catalysed by pyruvate dehydrogenase E1 component: aceE.
(3) [Dihydrolipoyllysine-residue acetyltransferase] S-acetyldihydrolipoyllysine => Acetyl-CoA + Enzyme N6-(dihydrolipoyl)lysine. Acetyl-CoA + Enzyme N6-(dihydrolipoyl)lysine <=> CoA + [Dihydrolipoyllysine-residue acetyltransferase] S-acetyldihydrolipoyllysine (R02569, EC 2.3.1.12). Catalysed by pyruvate dehydrogenase E2 component (dihydrolipoyllysine-residue acetyltransferase): aceF (ABIV_1156).
- Alternative to steps 1-3: Pyruvate => Acetyl-CoA. Pyruvate + CoA + NAD+ <=> Acetyl-CoA + CO2 + NADH + H+ (R00209, EC 1.2.1.104). Catalysed by pyruvate dehydrogenase E1 component: aceE; dihydrolipoyl dehydrogenase: lpdA (ABIV_1157); pyruvate dehydrogenase E2 component (dihydrolipoyllysine-residue acetyltransferase): aceF. Alternatively: 2 Reduced ferredoxin + Acetyl-CoA + CO2 + 2 H+ <=> 2 Oxidized ferredoxin + Pyruvate + CoA (R01196, EC 1.2.7.1). Catalysed by pyruvate-ferredoxin/flavodoxin oxidoreductase: por (ABIV_0170). Alternatively: Pyruvate + CoA + Oxidized flavodoxin <=> Acetyl-CoA + CO2 + Reduced flavodoxin (R10866, EC 1.2.8.1). Catalysed by pyruvate-ferredoxin/flavodoxin oxidoreductase: por.
(4) Enzyme N6-(dihydrolipoyl)lysine <=> Enzyme N6-(lipoyl)lysine. Enzyme N6-(dihydrolipoyl)lysine + NAD+ <=> Enzyme N6-(lipoyl)lysine + NADH + H+ (R07618, EC 1.8.1.4). Catalysed by dihydrolipoyl dehydrogenase: lpdA.

## Reaction sequence 2 (genes listed for only part of it)
(1) Octanoyl-[acp] => [Lipoyl-carrier protein E2]-N6-octanoyl-L-lysine. Reaction R12427. No gene is listed for this step.
(2) [Lipoyl-carrier protein E2]-N6-octanoyl-L-lysine => Enzyme N6-(dihydrolipoyl)lysine. [Lipoyl-carrier protein E2]-N6-octanoyl-L-lysine + [Fe-S] cluster scaffold protein carrying a [4Fe-4S]2+ cluster + 2 S-Adenosyl-L-methionine + 2 Reduced [2Fe-2S] ferredoxin + 8 H+ <=> Enzyme N6-(dihydrolipoyl)lysine + [Fe-S] cluster scaffold protein + 2 Hydrogen sulfide + 4 Fe2+ + 2 L-Methionine + 2 5'-Deoxyadenosine + 2 Oxidized [2Fe-2S] ferredoxin (R12423, EC 2.8.1.8). Catalysed by lipoyl synthase: lipA (ABIV_1153).
(3) From the substrate of step 1: Octanoyl-[acp] => [Glycine cleavage system H]-N6-octanoyl-L-lysine. Octanoyl-[acp] + Glycine cleavage system H <=> [Glycine cleavage system H]-N6-octanoyl-L-lysine + Acyl-carrier protein (R12428, EC 2.3.1.181). Catalysed by lipoyl(octanoyl) transferase: lplA (ABIV_1154).
(4) [Glycine cleavage system H]-N6-octanoyl-L-lysine => Dihydrolipoylprotein. [Glycine cleavage system H]-N6-octanoyl-L-lysine + [Fe-S] cluster scaffold protein carrying a [4Fe-4S]2+ cluster + 2 S-Adenosyl-L-methionine + 2 Reduced [2Fe-2S] ferredoxin + 8 H+ <=> Dihydrolipoylprotein + [Fe-S] cluster scaffold protein + 2 Hydrogen sulfide + 4 Fe2+ + 2 L-Methionine + 2 5'-Deoxyadenosine + 2 Oxidized [2Fe-2S] ferredoxin (R12424, EC 2.8.1.8). Catalysed by lipoyl synthase: lipA.

## Further reactions
- Dihydrolipoylprotein <=> Lipoylprotein. Dihydrolipoylprotein + NAD+ <=> Lipoylprotein + NADH + H+ (R03815, EC 1.8.1.4). Catalysed by dihydrolipoyl dehydrogenase: lpdA.

The pathway described above: Lipoic acid metabolism - Halarcobacter bivalviorum
KEGG pathway hbv00785
Class: Metabolism > Metabolism of cofactors and vitamins

## Modules complete in this genome
- Pyruvate oxidation, pyruvate => acetyl-CoA (M00307)
